1D-myo-inositol hexakisphosphate biosynthesis V (from Ins(1,3,4)P3) in Chlorella ohadii
Subsystem of Chlorella Ohadii GEM (fayazsoleymani/c_ohadii_GEM), a genome-scale metabolic model of Chlorella ohadii. It holds 5 reactions and 3 genes.
The model file names no subsystems; reactions are grouped by the subsystem or pathway that their identifiers have in BiGG, VMH, KEGG or MetaCyc, so a group may be only a fragment of its pathway.

- ATP [cytoplasm] + D-myo-inositol (1,3,4)-trisphosphate [cytoplasm] + 3.12507e-05 prot_KAI7845135.1 [0] → D-myo-inositol (1,3,4,5)-tetrakisphosphate [cytoplasm] + H+ [cytoplasm] + ADP [cytoplasm]. Ins(1,3,4)P3 5-kinase;inositol 1,3,4-triphosphate 5 kinase;myo-inositol polyphosphate kinase (EC 2.7.1.159), encoded by KAI7837952.1.
- D-myo-inositol (1,3,4,5)-tetrakisphosphate [cytoplasm] + ATP [cytoplasm] + 2.32589e-05 prot_KAI7839314.1 [0] → D-myo-inositol 1,3,4,5,6-pentakisphosphate [cytoplasm] + H+ [cytoplasm] + ADP [cytoplasm]. inositol-1,3,4,5-tetrakisphosphate 6-kinase;myo-inositol-1,3,4,5-tetrakisphosphate 6-kinase (EC 2.7.1.151), encoded by KAI7844711.1.
- D-myo-inositol 1,3,4,5,6-pentakisphosphate [cytoplasm] + ATP [cytoplasm] + 6.68569e-05 prot_KAI7837626.1 [0] → phytate [cytoplasm] + H+ [cytoplasm] + ADP [cytoplasm]. inositol-1,3,4,5,6-pentakisphosphate 2-kinase;D-myo-inositol (1,3,4,5,6)-pentakisphosphate 2-kinase;Ins(1,3,4,5,6)P5 2-kinase (EC 2.7.1.158), encoded by KAI7841620.1.
- ATP [cytoplasm] + D-myo-inositol (1,3,4)-trisphosphate [cytoplasm] + 3.03341e-05 prot_KAI7845135.1 [0] → D-myo-inositol (1,3,4,6)-tetrakisphosphate [cytoplasm] + H+ [cytoplasm] + ADP [cytoplasm]. inositol 1,3,4-triphosphate 6 kinase;Ins(1,3,4)P3 6-kinase (EC 2.7.1.159), encoded by KAI7837952.1.
- D-myo-inositol (1,3,4,6)-tetrakisphosphate [cytoplasm] + ATP [cytoplasm] + 2.39617e-05 prot_KAI7839639.1 [0] → D-myo-inositol 1,3,4,5,6-pentakisphosphate [cytoplasm] + H+ [cytoplasm] + ADP [cytoplasm]. inositol 1,3,4,6-tetrakisphosphate 5-kinase;inositol-1,3,4,6-tetrakis phosphate 5-kinase;myo-inositol-1,3,4,6-tetrakisphosphate 5-kinase;myo-inositol-1,3,4,-tetrakisphosphate 5-kinase (EC 2.7.1.140), encoded by KAI7844711.1.

Genes: KAI7844711.1, KAI7837952.1, KAI7841620.1